Entner-Doudoroff pathway in Rufibacter tibetensis 1351

Genome GCF_001310085.1 (Bacteroidota); 1 of 1 orthologous groups present.

- Eda, 2-keto-3-deoxy-6-phosphogluconate aldolase (COG0800; EC 4.1.2.14): DC20_RS15240 (WP_062544622.1, 219 aa)
